Protoheme biosynthesis in Microthyrium microscopicum

Class: Porphyrin-containing compound metabolism. Proteins placed by automatic annotation (unreviewed entries).

Sub-pathway: protoheme from protoporphyrin-IX
Step 1 of 1: protoporphyrin ferrochelatase (EC 4.98.1.1). Genes: BT63DRAFT_365466 (A0A6A6UTI2)
  heme b + 2 H(+) = protoporphyrin IX + Fe(2+) [RHEA:22584]
